Carnitine biosynthesis in Motacilla alba

Class: Amine and polyamine biosynthesis. Proteins placed by automatic annotation (unreviewed entries).

Member: trimethyllysine dioxygenase (EC 1.14.11.8). Genes: Tmlhe (MOTALB_R00543, A0A7K5CB31)
  N(6),N(6),N(6)-trimethyl-L-lysine + 2-oxoglutarate + O2 = (3S)-3-hydroxy-N(6),N(6),N(6)-trimethyl-L-lysine + succinate + CO2 [RHEA:14181]
